One subsystem of Path2Models BMID000000142533, a genome-scale metabolic model of Gloeocapsa sp. PCC 7428: 3 reactions and 4 genes.
The model assigns no subsystems; reactions are grouped by the KEGG pathway of their KEGG reaction, so a group may be only a fragment of its pathway. Arrows are two-way because the pipeline did not curate directions.

reaction | equation | compartment | EC | gene rule | PMID
reduced acceptor:prostaglandin G2 oxidoreductase | H2O + prostaglandin H2(1-) + an oxidized electron acceptor ⇌ AH2 + PGG2 | intracellular | 1.14.99.1 | Glo7428_2177 | -
Arachidonate:oxygen oxidoreductase | arachidonate + 2 dioxygen ⇌ PGG2 | intracellular | 1.14.99.1, 5.3.99.2 | Glo7428_2177 | -
(5-Glutamyl)-peptide:amino-acid 5-glutamyltransferase | H(+) + an L-amino acid + leukotriene C4 ⇌ 5-L-glutamyl amino acid + leukotriene D4 | intracellular | 2.3.2.2 | Glo7428_2152 or Glo7428_2783 or Glo7428_4373 | -

Subsystem: Arachidonic acid metabolism